Pentose phosphate pathway in Cedecea neteri SSMD04

Genome GCF_000757825.1 (Gammaproteobacteria); 8 of 8 orthologous groups present.

- Zwf, Glucose-6-phosphate dehydrogenase (COG0364; EC 1.1.1.49): JT31_RS21225 (WP_038481845.1, 491 aa)
- Pgl, 6-phosphogluconolactonase (COG0363; EC 3.1.1.31): JT31_RS06195 (WP_008456097.1, 266 aa)
- Gnd, 6-phosphogluconate dehydrogenase (COG0362; EC 1.1.1.44): JT31_RS20160 (WP_038481327.1, 469 aa)
- Rpe, Ribulose-5-phosphate 3-epimerase (COG0036; EC 5.1.3.1): JT31_RS10535 (WP_038476562.1, 231 aa), JT31_RS13705 (WP_038478094.1, 225 aa)
- RpiA, Ribose 5-phosphate isomerase A (COG0120; EC 5.3.1.6): JT31_RS15695 (WP_038479093.1, 219 aa)
- RpiB, Ribose 5-phosphate isomerase B (COG0698; EC 5.3.1.6): JT31_RS10510 (WP_038476549.1, 149 aa)
- TktA, Transketolase (COG0021; EC 2.2.1.1): JT31_RS15630 (WP_038479053.1, 663 aa), JT31_RS18200 (WP_038480390.1, 666 aa)
- TalB, Transaldolase (COG0176; EC 2.2.1.2): JT31_RS00185 (WP_038471954.1, 220 aa), JT31_RS08885 (WP_038475706.1, 317 aa), JT31_RS18205 (WP_038480392.1, 316 aa)
